Selenocysteinyl-tRNA(Sec) biosynthesis in Streptomyces rubellomurinus

Class: Aminoacyl-tRNA biosynthesis. Proteins placed by automatic annotation (unreviewed entries).

Sub-pathway: L-seryl-tRNA(Sec) from L-serine and tRNA(Sec)
Step 1 of 1: serine--tRNA ligase (EC 6.1.1.11). Genes: serS (VM95_32690, A0A0F2T5Q7)
  tRNA(Sec) + L-serine + ATP = L-seryl-tRNA(Sec) + AMP + diphosphate + H(+) [RHEA:42580]
  tRNA(Ser) + L-serine + ATP = L-seryl-tRNA(Ser) + AMP + diphosphate + H(+) [RHEA:12292]
